Organism: Malikia granosa. Proteins placed by automatic annotation (unreviewed entries).

Sub-pathway: UDP-N-acetyl-alpha-D-glucosamine from N-acetyl-alpha-D-glucosamine 1-phosphate
Step 1 of 1: UDP-N-acetylglucosamine diphosphorylase (EC 2.7.7.23); glucosamine-1-phosphate N-acetyltransferase (EC 2.3.1.157). Genes: glmU (C6P64_00675, A0A2S9K9N8)
  N-acetyl-alpha-D-glucosamine 1-phosphate + UTP + H(+) = UDP-N-acetyl-alpha-D-glucosamine + diphosphate [RHEA:13509]
  alpha-D-glucosamine 1-phosphate + acetyl-CoA = N-acetyl-alpha-D-glucosamine 1-phosphate + CoA + H(+) [RHEA:13725]

Pathway: UDP-N-acetyl-alpha-D-glucosamine biosynthesis (nucleotide-sugar biosynthesis) in Malikia granosa.
